7,8-dihydroneopterin triphosphate biosynthesis in Lentilactobacillus kisonensis DSM 19906 = JCM 15041

Class: Cofactor biosynthesis. Proteins placed by automatic annotation (unreviewed entries).

Sub-pathway: 7,8-dihydroneopterin triphosphate from GTP
Step 1 of 1: GTP cyclohydrolase I (EC 3.5.4.16); 2-amino-4-hydroxy-6-hydroxymethyldihydropteridine diphosphokinase (EC 2.7.6.3). Genes: folE (FC98_GL000150, A0A0R1NSY7)
  GTP + H2O = 7,8-dihydroneopterin 3'-triphosphate + formate + H(+) [RHEA:17473]
  6-hydroxymethyl-7,8-dihydropterin + ATP = (7,8-dihydropterin-6-yl)methyl diphosphate + AMP + H(+) [RHEA:11412]
